Ribosome 30S subunit in Polymorphum gilvum SL003B-26A1

Genome GCF_000192745.1 (Alphaproteobacteria); 21 of 21 orthologous groups present.

- RpsA, Ribosomal protein S1 (COG0539): SL003B_RS21120 (WP_013654901.1, 566 aa)
- RpsB, Ribosomal protein S2 (COG0052): SL003B_RS10600 (WP_013652836.1, 266 aa)
- RpsC, Ribosomal protein S3 (COG0092): SL003B_RS08830 (WP_013652489.1, 242 aa)
- RpsD, Ribosomal protein S4 or related protein (COG0522): SL003B_RS07915 (WP_013652315.1, 205 aa)
- RpsE, Ribosomal protein S5 (COG0098): SL003B_RS08885 (WP_013652500.1, 189 aa)
- RpsF, Ribosomal protein S6 (COG0360): SL003B_RS12145 (WP_013653147.1, 153 aa)
- RpsG, Ribosomal protein S7 (COG0049): SL003B_RS08780 (WP_013652480.1, 156 aa)
- RpsH, Ribosomal protein S8 (COG0096): SL003B_RS08870 (WP_013652497.1, 132 aa)
- RpsI, Ribosomal protein S9 (COG0103): SL003B_RS13440 (WP_013653402.1, 158 aa)
- RpsJ, Ribosomal protein S10 (COG0051): SL003B_RS08795 (WP_013652482.1, 102 aa)
- RpsK, Ribosomal protein S11 (COG0100): SL003B_RS08915 (WP_013652506.1, 129 aa)
- RpsL, Ribosomal protein S12 (COG0048): SL003B_RS08775 (WP_013652479.1, 123 aa)
- RpsM, Ribosomal protein S13 (COG0099): SL003B_RS08910 (WP_013652505.1, 122 aa)
- RpsN, Ribosomal protein S14 (COG0199): SL003B_RS08865 (WP_013652496.1, 101 aa)
- RpsO, Ribosomal protein S15P/S13E (COG0184): SL003B_RS21680 (WP_013655014.1, 89 aa)
- RpsP, Ribosomal protein S16 (COG0228): SL003B_RS00485 (WP_013650857.1, 123 aa)
- RpsQ, Ribosomal protein S17 (COG0186): SL003B_RS08845 (WP_013652492.1, 76 aa)
- RpsR, Ribosomal protein S18 (COG0238): SL003B_RS12150 (WP_013653148.1, 82 aa)
- RpsS, Ribosomal protein S19 (COG0185): SL003B_RS08820 (WP_013652487.1, 92 aa)
- RpsT, Ribosomal protein S20 (COG0268): SL003B_RS21850 (WP_013655048.1, 88 aa)
- RpsU, Ribosomal protein S21 (COG0828): SL003B_RS04465 (WP_013651628.1, 75 aa), SL003B_RS21310 (WP_041375686.1, 82 aa)
